1-deoxy-D-xylulose 5-phosphate biosynthesis in Amaricoccus macauensis

Class: Metabolic intermediate biosynthesis. Proteins placed by automatic annotation (unreviewed entries).

Sub-pathway: 1-deoxy-D-xylulose 5-phosphate from D-glyceraldehyde 3-phosphate and pyruvate
Step 1 of 1: 1-deoxy-D-xylulose-5-phosphate synthase (EC 2.2.1.7). Genes: dxs (HNP73_001244, A0A840SPK4)
  D-glyceraldehyde 3-phosphate + pyruvate + H(+) = 1-deoxy-D-xylulose 5-phosphate + CO2 [RHEA:12605]
